A KEGG organism pathway
Organism: Peromyscus leucopus (white-footed mouse) (Eukaryotes > Animals > Mammals > Rodents)
Genes are placed on KEGG's reference pathway by orthology. The organism may not use every step.

## Genes
Cftr (114694716): LOW QUALITY PROTEIN: cystic fibrosis transmembrane conductance regulator [K05031; EC 5.6.1.6]
Abcc8 (114700534): ATP-binding cassette sub-family C member 8 isoform X1 [K05032]
Abcc9 (114700313): ATP-binding cassette sub-family C member 9 [K05033]
Abca1 (114683448): phospholipid-transporting ATPase ABCA1 [K05641]
Abca2 (114692787): ATP-binding cassette sub-family A member 2 isoform X1 [K05642]
Abca3 (114680746): ATP-binding cassette sub-family A member 3 [K05643]
114680755: ATP-binding cassette sub-family A member 17-like isoform X2 [K05643]
114692172: ATP-binding cassette sub-family A member 3-like [K05643]
114692174: ATP-binding cassette sub-family A member 3-like [K05643]
114692230: ATP-binding cassette sub-family A member 3-like [K05643]
114700446: retinal-specific phospholipid-transporting ATPase ABCA4 [K05644]
Abca7 (114684106): LOW QUALITY PROTEIN: phospholipid-transporting ATPase ABCA7 [K05645]
Abca12 (114693636): ATP-binding cassette sub-family A member 12 [K05646]
Abca13 (114708037): ATP-binding cassette sub-family A member 13 [K05647]
Abca5 (114690457): ATP-binding cassette sub-family A member 5 [K05648]
Abca6 (114690455): ATP-binding cassette sub-family A member 6 [K05649]
114690456: ATP-binding cassette sub-family A member 8-A-like isoform X1 [K05650]
Abca9 (114690454): ATP-binding cassette sub-family A member 9 isoform X1 [K05651]
Tap1 (114686350): antigen peptide transporter 1 [K05653; EC 7.4.2.14]
Tap2 (114686351): antigen peptide transporter 2 [K05654; EC 7.4.2.14]
Abcb8 (114700082): mitochondrial potassium channel ATP-binding subunit isoform X1 [K05655]
Abcb9 (114704528): LOW QUALITY PROTEIN: ATP-binding cassette sub-family B member 9 [K05656]
Abcb10 (114682471): ATP-binding cassette sub-family B member 10, mitochondrial [K05657]
Abcb1 (114687607): ATP-dependent translocase ABCB1 isoform X2 [K05658; EC 7.6.2.2]
114687570: phosphatidylcholine translocator ABCB4 isoform X1 [K05659; EC 7.6.2.2]
Abcb5 (114701014): ATP-binding cassette sub-family B member 5 [K05660]
Abcb6 (114709303): ATP-binding cassette sub-family B member 6, mitochondrial [K05661]
Abcb7 (114708610): ATP-binding cassette sub-family B member 7, mitochondrial [K05662]
Abcb11 (114701810): bile salt export pump [K05664]
Abcc1 (114683990): multidrug resistance-associated protein 1 isoform X1 [K05665; EC 7.6.2.3]
Abcc2 (114706437): canalicular multispecific organic anion transporter 1 [K05666]
Abcc3 (114692883): canalicular multispecific organic anion transporter 2 [K05667]
Abcc5 (114683322): multidrug resistance-associated protein 5 isoform X1 [K05668]
Abcc6 (114700539): LOW QUALITY PROTEIN: multidrug resistance-associated protein 6 [K05669]
Abcc12 (114709969): LOW QUALITY PROTEIN: multidrug resistance-associated protein 9 [K05672]
Abcc4 (114692471): multidrug resistance-associated protein 4 [K05673]
Abcc10 (114705334): multidrug resistance-associated protein 7 isoform X2 [K05674]
Abcd1 (114706187): ATP-binding cassette sub-family D member 1 [K05675; EC 7.6.2.4]
Abcd2 (114693049): ATP-binding cassette sub-family D member 2 [K05676; EC 7.6.2.4]
Abcd3 (114700451): ATP-binding cassette sub-family D member 3 isoform X1 [K05677; EC 7.6.2.4]
Abcd4 (114698185): lysosomal cobalamin transporter ABCD4 isoform X1 [K05678; EC 7.6.2.8]
Abcg1 (114703993): ATP-binding cassette sub-family G member 1 isoform X2 [K05679]
Abcg4 (114691164): ATP-binding cassette sub-family G member 4 isoform X1 [K05680]
114710927: broad substrate specificity ATP-binding cassette transporter ABCG2 [K05681]
114691797: ATP-binding cassette sub-family G member 3-like isoform X1 [K05682]
114691801: ATP-binding cassette sub-family G member 3-like isoform X1 [K05682]
114691802: ATP-binding cassette sub-family G member 3-like isoform X1 [K05682]
Abcg5 (114708991): ATP-binding cassette sub-family G member 5 [K05683]
Abcg8 (114709600): ATP-binding cassette sub-family G member 8 isoform X2 [K05684]
Defb1 (114701857): beta-defensin 1 [K23125]
114701869: beta-defensin 1 [K23125]

This pathway is ABC transporters - Peromyscus leucopus (white-footed mouse).
KEGG pathway pleu02010
Class: Environmental Information Processing > Membrane transport

The ATP-binding cassette (ABC) transporters form one of the largest known protein families, and are widespread in bacteria, archaea, and eukaryotes. They couple ATP hydrolysis to active transport of a wide variety of substrates such as ions, sugars, lipids, sterols, peptides, proteins, and drugs. The structure of a prokaryotic ABC transporter usually consists of three components; typically two integral membrane proteins each having six transmembrane segments, two peripheral proteins that bind and hydrolyze ATP, and a periplasmic (or lipoprotein) substrate-binding protein. Many of the genes for the three components form operons as in fact observed in many bacterial and archaeal genomes. On the other hand, in a typical eukaryotic ABC transporter, the membrane spanning protein and the ATP-binding protein are fused, forming a multi-domain protein with the membrane-spanning domain (MSD) and the nucleotide-binding domain (NBD).
